DUMP biosynthesis in Corynebacterium maris DSM 45190

Class: Pyrimidine metabolism. Proteins placed by automatic annotation (unreviewed entries).

Sub-pathway: dUMP from dCTP
Step 1 of 1: dCTP deaminase (dUMP-forming) (EC 3.5.4.30). Genes: dcd (B841_11860, S5SX74)
  dCTP + 2 H2O = dUMP + NH4(+) + diphosphate [RHEA:19205]

Sub-pathway: dUMP from dCTP (dUTP route)
Step 2 of 2: dUTP diphosphatase (EC 3.6.1.23). Genes: dut (B841_07540, S5TJG9)
  dUTP + H2O = dUMP + diphosphate + H(+) [RHEA:10248]
